Chromatin organisation > DNA methylation > RNA-independent DNA methylation > DNA methyltransferase (MET)
Triticum dicoccoides, MapMan bin assignment (PLAZA 5.0)

Identifier: 12.5.2.2
Parent bin: Chromatin organisation > DNA methylation > RNA-independent DNA methylation

Genes assigned to this bin (2):
- TRIDC5AG063600
- TRIDC5BG068170
